Ubiquinone and other terpenoid-quinone biosynthesis - Musicola paradisiaca
KEGG pathway dda00130
Organism: Musicola paradisiaca (Prokaryotes > Bacteria > Enterobacteria > Musicola)
Derived from the reference map by orthology, which does not show that the pathway is active here.
Class: Metabolism > Metabolism of cofactors and vitamins

Menaquinone biosynthesis, chorismate (+ polyprenyl-PP) => menaquinol (module M00116, complete in this genome)
(1) Chorismate <=> Isochorismate (R01717, EC 5.4.4.2). Catalysed by isochorismate synthase: Dd703_1490; menaquinone-specific isochorismate synthase: Dd703_1044.
(2) Isochorismate => 2-Succinyl-5-enolpyruvyl-6-hydroxy-3-cyclohexene-1-carboxylate. Isochorismate + 2-Oxoglutarate <=> 2-Succinyl-5-enolpyruvyl-6-hydroxy-3-cyclohexene-1-carboxylate + CO2 (R08165, EC 2.2.1.9). Catalysed by 2-succinyl-5-enolpyruvyl-6-hydroxy-3-cyclohexene-1-carboxylate synthase: Dd703_1045.
(3) 2-Succinyl-5-enolpyruvyl-6-hydroxy-3-cyclohexene-1-carboxylate => (1R,6R)-6-Hydroxy-2-succinylcyclohexa-2,4-diene-1-carboxylate. 2-Succinyl-5-enolpyruvyl-6-hydroxy-3-cyclohexene-1-carboxylate <=> (1R,6R)-6-Hydroxy-2-succinylcyclohexa-2,4-diene-1-carboxylate + Pyruvate (R08166, EC 4.2.99.20). Catalysed by 2-succinyl-6-hydroxy-2,4-cyclohexadiene-1-carboxylate synthase: Dd703_1046.
(4) (1R,6R)-6-Hydroxy-2-succinylcyclohexa-2,4-diene-1-carboxylate => 2-Succinylbenzoate. 2-Succinylbenzoate + H2O <=> (1R,6R)-6-Hydroxy-2-succinylcyclohexa-2,4-diene-1-carboxylate (R04031, EC 4.2.1.113). Catalysed by o-succinylbenzoate synthase: Dd703_1048, Dd703_3234.
(5) 2-Succinylbenzoate => 2-Succinylbenzoyl-CoA. ATP + 2-Succinylbenzoate + CoA <=> AMP + Diphosphate + 2-Succinylbenzoyl-CoA (R04030, EC 6.2.1.26). Catalysed by o-succinylbenzoate---CoA ligase: Dd703_1049.
(6) 2-Succinylbenzoyl-CoA <=> 1,4-Dihydroxy-2-naphthoyl-CoA. 2-Succinylbenzoyl-CoA <=> 1,4-Dihydroxy-2-naphthoyl-CoA + H2O (R07263, EC 4.1.3.36). Catalysed by naphthoate synthase: Dd703_1047.
(7) 1,4-Dihydroxy-2-naphthoyl-CoA => 1,4-Dihydroxy-2-naphthoate. 1,4-Dihydroxy-2-naphthoyl-CoA + H2O <=> 1,4-Dihydroxy-2-naphthoate + CoA (R07262, EC 3.1.2.28). Catalysed by 1,4-dihydroxy-2-naphthoyl-CoA hydrolase: Dd703_1486, Dd703_1660.
(8) 1,4-Dihydroxy-2-naphthoate + all-trans-Polyprenyl diphosphate => Demethylmenaquinol. all-trans-Polyprenyl diphosphate + 1,4-Dihydroxy-2-naphthoate <=> Demethylmenaquinol + Diphosphate + CO2 (R10757, EC 2.5.1.74). Catalysed by 1,4-dihydroxy-2-naphthoate polyprenyltransferase: Dd703_3799.
(9) Demethylmenaquinol => Menaquinol. Demethylmenaquinol + S-Adenosyl-L-methionine <=> Menaquinol + S-Adenosyl-L-homocysteine (R09736, EC 2.1.1.163). Catalysed by demethylmenaquinone methyltransferase / 2-methoxy-6-polyprenyl-1,4-benzoquinol methylase: Dd703_3763.

Ubiquinone biosynthesis, prokaryotes, chorismate (+ polyprenyl-PP) => ubiquinol (module M00117, complete in this genome)
(1) Chorismate <=> 4-Hydroxybenzoate. 4-Hydroxybenzoate + Pyruvate <=> Chorismate (R01302, EC 4.1.3.40). Catalysed by chorismate lyase: Dd703_3402.
(2) 4-Hydroxybenzoate + all-trans-Polyprenyl diphosphate => 4-Hydroxy-3-polyprenylbenzoate. all-trans-Polyprenyl diphosphate + 4-Hydroxybenzoate <=> 4-Hydroxy-3-polyprenylbenzoate + Diphosphate (R05000, EC 2.5.1.39). Catalysed by 4-hydroxybenzoate polyprenyltransferase: Dd703_3401.
(3) 4-Hydroxy-3-polyprenylbenzoate => 2-Polyprenylphenol. 2-Polyprenylphenol + CO2 <=> 4-Hydroxy-3-polyprenylbenzoate (R04985, EC 4.1.1.98). Catalysed by 4-hydroxy-3-polyprenylbenzoate decarboxylase: Dd703_3754; flavin prenyltransferase: Dd703_2569.
(4) 2-Polyprenylphenol => 2-Polyprenyl-6-hydroxyphenol. 2-Polyprenylphenol + NADPH + H+ + Oxygen <=> 2-Polyprenyl-6-hydroxyphenol + NADP+ + H2O (R08768, EC 1.14.13.240). Catalysed by 2-polyprenylphenol 6-hydroxylase: Dd703_3477.
(5) 2-Polyprenyl-6-hydroxyphenol => 2-Polyprenyl-6-methoxyphenol. 2-Polyprenyl-6-hydroxyphenol + S-Adenosyl-L-methionine <=> 2-Polyprenyl-6-methoxyphenol + S-Adenosyl-L-homocysteine (R08769, EC 2.1.1.222). Catalysed by 2-polyprenyl-6-hydroxyphenyl methylase / 3-demethylubiquinone-9 3-methyltransferase: Dd703_1038.
(6) 2-Polyprenyl-6-methoxyphenol => 2-Methoxy-6-all-trans-polyprenyl-1,4-benzoquinol. 2-Polyprenyl-6-methoxyphenol + Oxygen <=> 2-Methoxy-6-all-trans-polyprenyl-1,4-benzoquinol + H2O (R12658, EC 1.14.13.-). Catalysed by 2-octaprenyl-6-methoxyphenol hydroxylase: Dd703_3476.
(7) 2-Methoxy-6-all-trans-polyprenyl-1,4-benzoquinol => 5-Methoxy-2-methyl-3-(all-trans-polyprenyl)benzene-1,4-diol. S-Adenosyl-L-methionine + 2-Methoxy-6-all-trans-polyprenyl-1,4-benzoquinol <=> S-Adenosyl-L-homocysteine + 5-Methoxy-2-methyl-3-(all-trans-polyprenyl)benzene-1,4-diol (R09737, EC 2.1.1.201). Catalysed by demethylmenaquinone methyltransferase / 2-methoxy-6-polyprenyl-1,4-benzoquinol methylase: Dd703_3763.
(8) 5-Methoxy-2-methyl-3-(all-trans-polyprenyl)benzene-1,4-diol => 3-Demethylubiquinol. 5-Methoxy-2-methyl-3-(all-trans-polyprenyl)benzene-1,4-diol + Reduced acceptor + Oxygen <=> 3-Demethylubiquinol + Acceptor + H2O (R12067, EC 1.14.99.60). Catalysed by 3-demethoxyubiquinol 3-hydroxylase: Dd703_1109.
(9) 3-Demethylubiquinol => Ubiquinol. S-Adenosyl-L-methionine + 3-Demethylubiquinol <=> S-Adenosyl-L-homocysteine + Ubiquinol (R12657, EC 2.1.1.64). Catalysed by 2-polyprenyl-6-hydroxyphenyl methylase / 3-demethylubiquinone-9 3-methyltransferase: Dd703_1038.

Ubiquinone biosynthesis, O2-independent, prokaryotes, chorismate (+ polyprenyl-PP) => ubiquinol (module M00989, complete in this genome)
(1) Chorismate <=> 4-Hydroxybenzoate. Reaction R01302 (Dd703_3402), as in step 1 of module M00117.
(2) 4-Hydroxybenzoate + all-trans-Polyprenyl diphosphate => 4-Hydroxy-3-polyprenylbenzoate. Reaction R05000 (Dd703_3401), as in step 2 of module M00117.
(3) 4-Hydroxy-3-polyprenylbenzoate => 2-Polyprenylphenol. Reaction R04985 (Dd703_3754, Dd703_2569), as in step 3 of module M00117.
(4) 2-Polyprenylphenol => 2-Polyprenyl-6-hydroxyphenol. 2-Polyprenylphenol + Prephenate + Acceptor <=> 2-Polyprenyl-6-hydroxyphenol + Phenylpyruvate + CO2 + Reduced acceptor (R13439, EC 1.97.1.15). Catalysed by 2-(all-trans-polyprenyl)phenol 6-hydroxylase (prephenate) UbiU: Dd703_3337; 2-(all-trans-polyprenyl)phenol 6-hydroxylase (prephenate) UbiV: Dd703_3338.
(5) 2-Polyprenyl-6-hydroxyphenol => 2-Polyprenyl-6-methoxyphenol. Reaction R08769 (Dd703_1038), as in step 5 of module M00117.
(6) 2-Polyprenyl-6-methoxyphenol => 2-Methoxy-6-all-trans-polyprenyl-1,4-benzoquinol. 2-Polyprenyl-6-methoxyphenol + Prephenate + Acceptor <=> 2-Methoxy-6-all-trans-polyprenyl-1,4-benzoquinol + Phenylpyruvate + CO2 + Reduced acceptor (R13440, EC 1.97.1.15). Catalysed by 2-(all-trans-polyprenyl)phenol 6-hydroxylase (prephenate) UbiU: Dd703_3337; 2-(all-trans-polyprenyl)phenol 6-hydroxylase (prephenate) UbiV: Dd703_3338.
(7) 2-Methoxy-6-all-trans-polyprenyl-1,4-benzoquinol => 5-Methoxy-2-methyl-3-(all-trans-polyprenyl)benzene-1,4-diol. Reaction R09737 (Dd703_3763), as in step 7 of module M00117.
(8) 5-Methoxy-2-methyl-3-(all-trans-polyprenyl)benzene-1,4-diol => 3-Demethylubiquinol. 5-Methoxy-2-methyl-3-(all-trans-polyprenyl)benzene-1,4-diol + Prephenate + Acceptor <=> 3-Demethylubiquinol + Phenylpyruvate + CO2 + Reduced acceptor (R13441, EC 1.97.1.15). Catalysed by 2-(all-trans-polyprenyl)phenol 6-hydroxylase (prephenate) UbiU: Dd703_3337; 2-(all-trans-polyprenyl)phenol 6-hydroxylase (prephenate) UbiV: Dd703_3338.
(9) 3-Demethylubiquinol => Ubiquinol. Reaction R12657 (Dd703_1038), as in step 9 of module M00117.

Further reactions
* Phylloquinone => Phylloquinol. Phylloquinone + NADH + H+ <=> Phylloquinol + NAD+ (R03816, EC 1.6.5.2). Catalysed by NAD(P)H dehydrogenase (quinone): Dd703_2456; NAD(P)H dehydrogenase (quinone): Dd703_1883.
* Links 2-Polyprenyl-3-methyl-6-methoxy-1,4-benzoquinone and 2-Polyprenyl-3-methyl-5-hydroxy-6-methoxy-1,4-benzoquinone. 2-Polyprenyl-3-methyl-6-methoxy-1,4-benzoquinone + Reduced acceptor + Oxygen <=> 2-Polyprenyl-3-methyl-5-hydroxy-6-methoxy-1,4-benzoquinone + Acceptor + H2O (R08775, EC 1.14.13.-). Catalysed by 3-demethoxyubiquinol 3-hydroxylase: Dd703_1109.
* Menaquinone => Menaquinol. Menaquinone + H+ + NADH <=> Menaquinol + NAD+ (R02964, EC 1.6.5.2). Catalysed by NAD(P)H dehydrogenase (quinone): Dd703_2456; NAD(P)H dehydrogenase (quinone): Dd703_1883.
* 3-(4-Hydroxyphenyl)pyruvate => Homogentisate. 3-(4-Hydroxyphenyl)pyruvate + Oxygen <=> Homogentisate + CO2 (R02521, EC 1.13.11.27). Catalysed by 4-hydroxyphenylpyruvate dioxygenase: Dd703_4023.
* 2-Polyprenyl-6-methoxyphenol + Oxygen <=> 2-Polyprenyl-6-methoxy-1,4-benzoquinone + H2O (R08773, EC 1.14.13.-). Catalysed by 2-octaprenyl-6-methoxyphenol hydroxylase: Dd703_3476.
* 2-Polyprenyl-6-methoxy-1,4-benzoquinone + S-Adenosyl-L-methionine <=> 2-Polyprenyl-3-methyl-6-methoxy-1,4-benzoquinone + S-Adenosyl-L-homocysteine (R08774). Catalysed by demethylmenaquinone methyltransferase / 2-methoxy-6-polyprenyl-1,4-benzoquinol methylase: Dd703_3763.

Other genes on the map
* Dd703_3336: Sterol-binding domain protein [K24843]

Modules complete in this genome
* Menaquinone biosynthesis, chorismate (+ polyprenyl-PP) => menaquinol (M00116)
* Ubiquinone biosynthesis, prokaryotes, chorismate (+ polyprenyl-PP) => ubiquinol (M00117)
* Ubiquinone biosynthesis, O2-independent, prokaryotes, chorismate (+ polyprenyl-PP) => ubiquinol (M00989)
